congenital bile acid synthesis defect pathway
Sus scrofa, Rat Genome Database Pathway Ontology annotations

Autosomal recessive disorders resulting from alterations in bile acid synthesis due to defects in one or several enzymes. Type 1 is due to mutations in the HSD3B7 gene, type 2 is due to mutations in the AKR1D1 gene, type 3 is due to mutations in the CYP7B1 gene.

Identifier: PW:0002481
Parent terms: is a inborn error of steroid metabolism pathway; is a cholestasis pathway
Evidence codes: ISO sequence orthology

Genes annotated directly: ISO from SMPDB (16):
CYP7B1, CYP7A1, HSD3B7, CYP8B1, CYP27A1, SCP2, HSD17B4, CH25H, BAAT, SLC27A5, AKR1D1, CYP39A1, CYP46A1, LIPA, ACOX2, AMACR
